Organism: Salix purpurea
Source: PlantRegMap
Method: promoter scan with the factor's binding motif, no further support

Genes with the motif in their promoter (1252):
SapurV1A.0514s0150, SapurV1A.0073s0270, SapurV1A.1837s0050, SapurV1A.0014s0750, SapurV1A.0263s0410, SapurV1A.0035s0140, SapurV1A.0010s0960, SapurV1A.0340s0250, SapurV1A.0970s0070, SapurV1A.0727s0110, SapurV1A.0835s0070, SapurV1A.0094s0070, SapurV1A.0369s0100, SapurV1A.0192s0170, SapurV1A.1387s0010, SapurV1A.0379s0250, SapurV1A.0088s0680, SapurV1A.3459s0010, SapurV1A.1406s0060, SapurV1A.0016s0600, SapurV1A.0962s0130, SapurV1A.1976s0040, SapurV1A.1617s0090, SapurV1A.1624s0030, SapurV1A.0172s0300,
SapurV1A.0006s1430, SapurV1A.1506s0060, SapurV1A.0032s0540, SapurV1A.1911s0050, SapurV1A.0899s0120, SapurV1A.0063s0300, SapurV1A.0033s0390, SapurV1A.1437s0010, SapurV1A.0522s0040, SapurV1A.4291s0010, SapurV1A.0113s0180, SapurV1A.0408s0040, SapurV1A.5012s0010, SapurV1A.0241s0120, SapurV1A.0195s0210, SapurV1A.1804s0020, SapurV1A.0076s0430, SapurV1A.1575s0020, SapurV1A.0930s0050, SapurV1A.1011s0070, SapurV1A.0030s0430, SapurV1A.0114s0400, SapurV1A.0003s0750, SapurV1A.0643s0080, SapurV1A.0254s0140,
SapurV1A.0930s0070, SapurV1A.0003s0310, SapurV1A.2990s0020, SapurV1A.0095s0230, SapurV1A.0004s0930, SapurV1A.0727s0130, SapurV1A.0585s0050, SapurV1A.0650s0060, SapurV1A.3756s0010, SapurV1A.0048s0600, SapurV1A.1318s0100, SapurV1A.0131s0110, SapurV1A.4278s0010, SapurV1A.0448s0040, SapurV1A.0048s0750, SapurV1A.0579s0040, SapurV1A.0614s0030, SapurV1A.0048s0560, SapurV1A.0243s0240, SapurV1A.0033s0190, SapurV1A.0268s0080, SapurV1A.0629s0010, SapurV1A.0344s0040, SapurV1A.0090s0410, SapurV1A.0643s0100,
SapurV1A.2081s0020, SapurV1A.0164s0230, SapurV1A.0151s0050, SapurV1A.0280s0090, SapurV1A.1947s0020, SapurV1A.0205s0200, SapurV1A.2834s0030, SapurV1A.0006s1550, SapurV1A.0410s0060, SapurV1A.1545s0090, SapurV1A.0691s0140, SapurV1A.0005s1140, SapurV1A.0163s0120, SapurV1A.0289s0380, SapurV1A.0114s0440, SapurV1A.0848s0060, SapurV1A.0262s0270, SapurV1A.0038s0780, SapurV1A.1914s0010, SapurV1A.0185s0070, SapurV1A.0444s0140, SapurV1A.0131s0370, SapurV1A.0263s0400, SapurV1A.0494s0200, SapurV1A.1518s0040,
SapurV1A.0114s0450, SapurV1A.0533s0030, SapurV1A.1300s0090, SapurV1A.0531s0100, SapurV1A.0001s1410, SapurV1A.0348s0340, SapurV1A.0060s0740, SapurV1A.0079s0460, SapurV1A.3197s0020, SapurV1A.0207s0100, SapurV1A.0101s0460, SapurV1A.0017s0640, SapurV1A.2623s0010, SapurV1A.0612s0160, SapurV1A.0098s0010, SapurV1A.2566s0010, SapurV1A.0023s1050, SapurV1A.0214s0260, SapurV1A.0145s0310, SapurV1A.0708s0150, SapurV1A.0163s0190, SapurV1A.0655s0030, SapurV1A.0685s0100, SapurV1A.6165s0010, SapurV1A.0013s0830,
SapurV1A.0319s0030, SapurV1A.0406s0230, SapurV1A.0012s0800, SapurV1A.0303s0130, SapurV1A.0088s0420, SapurV1A.0433s0130, SapurV1A.0321s0330, SapurV1A.0559s0250, SapurV1A.0384s0100, SapurV1A.3896s0010, SapurV1A.0757s0070, SapurV1A.0367s0220, SapurV1A.0312s0060, SapurV1A.1480s0020, SapurV1A.0071s0160, SapurV1A.2631s0020, SapurV1A.1087s0080, SapurV1A.0355s0090, SapurV1A.0311s0200, SapurV1A.0141s0300, SapurV1A.0450s0080, SapurV1A.0525s0140, SapurV1A.0075s0040, SapurV1A.0004s0180, SapurV1A.0197s0110,
SapurV1A.0888s0100, SapurV1A.0476s0200, SapurV1A.0685s0020, SapurV1A.0045s0720, SapurV1A.0742s0040, SapurV1A.2374s0030, SapurV1A.0495s0040, SapurV1A.0130s0440, SapurV1A.0271s0300, SapurV1A.0024s0850, SapurV1A.0053s0680, SapurV1A.0486s0140, SapurV1A.0086s0670, SapurV1A.0176s0510, SapurV1A.2250s0030, SapurV1A.0119s0310, SapurV1A.2308s0010, SapurV1A.0821s0120, SapurV1A.1585s0040, SapurV1A.0575s0020, SapurV1A.1713s0040, SapurV1A.0278s0270, SapurV1A.0122s0550, SapurV1A.0002s0240, SapurV1A.0183s0220,
SapurV1A.3185s0010, SapurV1A.1409s0090, SapurV1A.0825s0170, SapurV1A.6233s0010, SapurV1A.0001s0010, SapurV1A.0010s0200, SapurV1A.0222s0170, SapurV1A.0706s0150, SapurV1A.1565s0020, SapurV1A.1339s0070, SapurV1A.0262s0140, SapurV1A.0613s0140, SapurV1A.0620s0020, SapurV1A.0769s0150, SapurV1A.0063s0200, SapurV1A.0041s0110, SapurV1A.0450s0030, SapurV1A.2009s0030, SapurV1A.0153s0320, SapurV1A.0332s0180, SapurV1A.0402s0140, SapurV1A.0810s0140, SapurV1A.0369s0440, SapurV1A.0289s0080, SapurV1A.0148s0100,
SapurV1A.0059s0760, SapurV1A.0225s0080, SapurV1A.0634s0150, SapurV1A.0534s0200, SapurV1A.0122s0040, SapurV1A.0139s0400, SapurV1A.0347s0100, SapurV1A.0234s0020, SapurV1A.0008s0540, SapurV1A.1172s0020, SapurV1A.0960s0040, SapurV1A.0363s0110, SapurV1A.0599s0070, SapurV1A.0644s0110, SapurV1A.0566s0070, SapurV1A.2764s0010, SapurV1A.2292s0030, SapurV1A.8814s0010, SapurV1A.0263s0010, SapurV1A.0732s0070, SapurV1A.1144s0090, SapurV1A.0231s0270, SapurV1A.0102s0430, SapurV1A.0729s0260, SapurV1A.3640s0010,
SapurV1A.0929s0030, SapurV1A.0197s0260, SapurV1A.0320s0140, SapurV1A.0133s0080, SapurV1A.0410s0160, SapurV1A.0364s0270, SapurV1A.0864s0060, SapurV1A.0327s0190, SapurV1A.1804s0040, SapurV1A.0137s0260, SapurV1A.0254s0100, SapurV1A.0133s0040, SapurV1A.3968s0020, SapurV1A.0637s0140, SapurV1A.0767s0020, SapurV1A.0277s0070, SapurV1A.0802s0150, SapurV1A.0749s0010, SapurV1A.1550s0020, SapurV1A.0557s0250, SapurV1A.0622s0020, SapurV1A.0555s0120, SapurV1A.0559s0320, SapurV1A.0540s0100, SapurV1A.0525s0020,
SapurV1A.1055s0150, SapurV1A.0573s0180, SapurV1A.1790s0050, SapurV1A.3643s0010, SapurV1A.0298s0220, SapurV1A.0531s0060, SapurV1A.0064s0130, SapurV1A.0061s0350, SapurV1A.0188s0440, SapurV1A.0081s0060, SapurV1A.0313s0100, SapurV1A.0814s0130, SapurV1A.0444s0170, SapurV1A.0047s0470, SapurV1A.0379s0170, SapurV1A.2292s0040, SapurV1A.2744s0010, SapurV1A.0709s0040, SapurV1A.0829s0190, SapurV1A.0060s0700, SapurV1A.0519s0100, SapurV1A.0627s0020, SapurV1A.3728s0010, SapurV1A.0120s0270, SapurV1A.2331s0020,
SapurV1A.0081s0410, SapurV1A.0125s0520, SapurV1A.1144s0120, SapurV1A.0005s0850, SapurV1A.0041s0620, SapurV1A.1069s0040, SapurV1A.0853s0060, SapurV1A.0073s0230, SapurV1A.0806s0170, SapurV1A.1099s0070, SapurV1A.0014s0310, SapurV1A.0450s0060, SapurV1A.1914s0040, SapurV1A.0918s0130, SapurV1A.0685s0120, SapurV1A.0096s0180, SapurV1A.2466s0010, SapurV1A.0006s0810, SapurV1A.5445s0010, SapurV1A.0456s0110, SapurV1A.0037s0710, SapurV1A.1205s0040, SapurV1A.1329s0020, SapurV1A.0051s0490, SapurV1A.0607s0170,
SapurV1A.0015s0890, SapurV1A.0311s0290, SapurV1A.0359s0060, SapurV1A.0245s0060, SapurV1A.0400s0150, SapurV1A.0494s0180, SapurV1A.0160s0170, SapurV1A.0365s0100, SapurV1A.0424s0160, SapurV1A.1309s0010, SapurV1A.0190s0140, SapurV1A.1524s0010, SapurV1A.3504s0010, SapurV1A.0006s1370, SapurV1A.0523s0100, SapurV1A.4102s0010, SapurV1A.1482s0040, SapurV1A.3952s0010, SapurV1A.2897s0010, SapurV1A.0656s0010, SapurV1A.0703s0010, SapurV1A.0099s0350, SapurV1A.0145s0120, SapurV1A.0191s0400, SapurV1A.0685s0090,
SapurV1A.0227s0020, SapurV1A.0004s0350, SapurV1A.0907s0040, SapurV1A.0705s0170, SapurV1A.1285s0100, SapurV1A.0027s0690, SapurV1A.0168s0530, SapurV1A.1072s0020, SapurV1A.0052s0170, SapurV1A.1444s0010, SapurV1A.0221s0040, SapurV1A.0029s0560, SapurV1A.0282s0220, SapurV1A.0357s0110, SapurV1A.0282s0170, SapurV1A.0051s0160, SapurV1A.1638s0050, SapurV1A.0631s0010, SapurV1A.0015s0620, SapurV1A.5796s0010, SapurV1A.0886s0090, SapurV1A.0169s0030, SapurV1A.0434s0090, SapurV1A.1230s0010, SapurV1A.0822s0080,
SapurV1A.0132s0280, SapurV1A.0643s0180, SapurV1A.0015s0460, SapurV1A.0080s0300, SapurV1A.0321s0370, SapurV1A.5233s0010, SapurV1A.1024s0040, SapurV1A.0304s0230, SapurV1A.0023s0390, SapurV1A.1072s0030, SapurV1A.0505s0010, SapurV1A.3827s0010, SapurV1A.0098s0200, SapurV1A.0060s0690, SapurV1A.0685s0080, SapurV1A.0607s0190, SapurV1A.0053s0420, SapurV1A.0588s0100, SapurV1A.0019s0030, SapurV1A.0095s0190, SapurV1A.0977s0140, SapurV1A.0570s0040, SapurV1A.0468s0300, SapurV1A.0036s0580, SapurV1A.0998s0010,
SapurV1A.0425s0040, SapurV1A.0693s0160, SapurV1A.0295s0080, SapurV1A.0326s0180, SapurV1A.0172s0110, SapurV1A.0085s0040, SapurV1A.0239s0330, SapurV1A.0061s0180, SapurV1A.0197s0310, SapurV1A.0523s0020, SapurV1A.0039s0590, SapurV1A.2343s0020, SapurV1A.0277s0110, SapurV1A.0014s1150, SapurV1A.0006s1540, SapurV1A.2087s0030, SapurV1A.1349s0010, SapurV1A.3936s0010, SapurV1A.3968s0010, SapurV1A.0054s0500, SapurV1A.5119s0010, SapurV1A.1318s0010, SapurV1A.1406s0030, SapurV1A.1058s0050, SapurV1A.0007s0300,
SapurV1A.0053s0740, SapurV1A.0150s0130, SapurV1A.1096s0060, SapurV1A.0045s0350, SapurV1A.0027s0900, SapurV1A.1670s0040, SapurV1A.1400s0050, SapurV1A.0095s0630, SapurV1A.1485s0080, SapurV1A.2465s0020, SapurV1A.0023s0200, SapurV1A.0268s0220, SapurV1A.0522s0020, SapurV1A.0072s0230, SapurV1A.0445s0100, SapurV1A.5467s0010, SapurV1A.0532s0080, SapurV1A.0139s0060, SapurV1A.0032s0700, SapurV1A.0060s0030, SapurV1A.0532s0200, SapurV1A.3824s0020, SapurV1A.0400s0070, SapurV1A.0655s0120, SapurV1A.0541s0070,
SapurV1A.1276s0030, SapurV1A.0070s0760, SapurV1A.0041s0700, SapurV1A.0419s0080, SapurV1A.0316s0240, SapurV1A.0408s0130, SapurV1A.1156s0030, SapurV1A.0101s0110, SapurV1A.0115s0280, SapurV1A.0293s0050, SapurV1A.0580s0130, SapurV1A.0521s0080, SapurV1A.2483s0010, SapurV1A.0385s0070, SapurV1A.0145s0130, SapurV1A.0077s0240, SapurV1A.0045s0080, SapurV1A.0236s0210, SapurV1A.0610s0090, SapurV1A.2526s0010, SapurV1A.0432s0240, SapurV1A.0500s0140, SapurV1A.2004s0010, SapurV1A.0359s0350, SapurV1A.0007s0990,
SapurV1A.0507s0150, SapurV1A.0187s0080, SapurV1A.1115s0010, SapurV1A.0324s0060, SapurV1A.0154s0070, SapurV1A.0034s0340, SapurV1A.0185s0110, SapurV1A.0258s0320, SapurV1A.0001s1830, SapurV1A.0081s0750, SapurV1A.0962s0010, SapurV1A.0131s0280, SapurV1A.1588s0070, SapurV1A.0001s0580, SapurV1A.4488s0010, SapurV1A.0056s0790, SapurV1A.0345s0020, SapurV1A.0112s0260, SapurV1A.1107s0030, SapurV1A.1349s0120, SapurV1A.1122s0080, SapurV1A.0574s0100, SapurV1A.0021s0910, SapurV1A.2953s0020, SapurV1A.0490s0280,
SapurV1A.0919s0010, SapurV1A.0207s0160, SapurV1A.0309s0130, SapurV1A.3169s0010, SapurV1A.0049s0050, SapurV1A.0841s0020, SapurV1A.0371s0150, SapurV1A.1162s0060, SapurV1A.0617s0010, SapurV1A.0454s0040, SapurV1A.0735s0120, SapurV1A.0320s0010, SapurV1A.0072s0630, SapurV1A.0006s0010, SapurV1A.0520s0090, SapurV1A.0350s0100, SapurV1A.0242s0100, SapurV1A.0149s0570, SapurV1A.0133s0030, SapurV1A.0501s0060, SapurV1A.0230s0020, SapurV1A.1240s0100, SapurV1A.0542s0240, SapurV1A.3426s0020, SapurV1A.0339s0070,
SapurV1A.0408s0100, SapurV1A.0371s0190, SapurV1A.0708s0160, SapurV1A.0167s0330, SapurV1A.0418s0240, SapurV1A.0176s0540, SapurV1A.1253s0020, SapurV1A.0072s0350, SapurV1A.0135s0090, SapurV1A.0733s0100, SapurV1A.1916s0040, SapurV1A.3968s0030, SapurV1A.0433s0040, SapurV1A.4292s0010, SapurV1A.2981s0010, SapurV1A.0086s0640, SapurV1A.0432s0040, SapurV1A.0059s0050, SapurV1A.0621s0020, SapurV1A.0856s0090, SapurV1A.1745s0030, SapurV1A.0289s0240, SapurV1A.0177s0230, SapurV1A.0074s0360, SapurV1A.3326s0010,
SapurV1A.0807s0010, SapurV1A.0584s0050, SapurV1A.1449s0020, SapurV1A.0130s0420, SapurV1A.0041s0300, SapurV1A.4690s0010, SapurV1A.0150s0260, SapurV1A.0061s0250, SapurV1A.0641s0100, SapurV1A.0008s0200, SapurV1A.0405s0180, SapurV1A.0051s0480, SapurV1A.0248s0300, SapurV1A.2100s0020, SapurV1A.0119s0050, SapurV1A.8070s0010, SapurV1A.0416s0100, SapurV1A.0801s0170, SapurV1A.0351s0070, SapurV1A.0292s0030, SapurV1A.0130s0050, SapurV1A.0829s0160, SapurV1A.0214s0100, SapurV1A.0834s0040, SapurV1A.0955s0040,
SapurV1A.0119s0140, SapurV1A.0008s0930, SapurV1A.0080s0290, SapurV1A.0623s0100, SapurV1A.0032s0550, SapurV1A.0003s0770, SapurV1A.0020s0040, SapurV1A.5725s0010, SapurV1A.0344s0060, SapurV1A.0025s0920, SapurV1A.5141s0010, SapurV1A.0154s0050, SapurV1A.0038s0040, SapurV1A.0225s0290, SapurV1A.0277s0170, SapurV1A.0098s0130, SapurV1A.0248s0250, SapurV1A.0011s0420, SapurV1A.0111s0120, SapurV1A.0282s0180, SapurV1A.0237s0060, SapurV1A.4293s0010, SapurV1A.0802s0140, SapurV1A.1156s0150, SapurV1A.0017s0460,
SapurV1A.0174s0140, SapurV1A.1588s0030, SapurV1A.0030s0150, SapurV1A.0727s0080, SapurV1A.0317s0070, SapurV1A.0608s0200, SapurV1A.0384s0060, SapurV1A.0695s0050, SapurV1A.0005s0870, SapurV1A.1647s0040, SapurV1A.0428s0130, SapurV1A.2511s0010, SapurV1A.0025s0730, SapurV1A.1129s0030, SapurV1A.0046s0400, SapurV1A.0309s0120, SapurV1A.0202s0120, SapurV1A.0128s0060, SapurV1A.0052s0140, SapurV1A.0281s0040, SapurV1A.1258s0070, SapurV1A.4468s0010, SapurV1A.1998s0040, SapurV1A.1442s0040, SapurV1A.0619s0020,
SapurV1A.0188s0160, SapurV1A.0742s0030, SapurV1A.0009s1100, SapurV1A.0393s0210, SapurV1A.0963s0090, SapurV1A.0035s0780, SapurV1A.0107s0070, SapurV1A.0002s1010, SapurV1A.1327s0090, SapurV1A.0010s1190, SapurV1A.0721s0060, SapurV1A.0192s0300, SapurV1A.0910s0230, SapurV1A.0758s0110, SapurV1A.0041s0170, SapurV1A.0078s0230, SapurV1A.0240s0040, SapurV1A.0632s0010, SapurV1A.0271s0150, SapurV1A.0076s0160, SapurV1A.0370s0130, SapurV1A.0350s0170, SapurV1A.0277s0030, SapurV1A.3077s0010, SapurV1A.4794s0010,
SapurV1A.0093s0260, SapurV1A.0979s0050, SapurV1A.1103s0010, SapurV1A.3094s0030, SapurV1A.1037s0090, SapurV1A.0025s0560, SapurV1A.0620s0070, SapurV1A.0417s0290, SapurV1A.0001s2160, SapurV1A.0059s0640, SapurV1A.1363s0020, SapurV1A.2746s0020, SapurV1A.0392s0110, SapurV1A.1104s0030, SapurV1A.0767s0040, SapurV1A.0139s0050, SapurV1A.0855s0020, SapurV1A.0094s0410, SapurV1A.0051s0240, SapurV1A.0001s1160, SapurV1A.0052s0530, SapurV1A.0164s0350, SapurV1A.1245s0010, SapurV1A.2240s0020, SapurV1A.0919s0080,
SapurV1A.0076s0200, SapurV1A.5367s0010, SapurV1A.0690s0040, SapurV1A.0039s0250, SapurV1A.4179s0010, SapurV1A.0128s0240, SapurV1A.1077s0040, SapurV1A.0100s0320, SapurV1A.2070s0030, SapurV1A.0386s0200, SapurV1A.0129s0500, SapurV1A.0148s0130, SapurV1A.1412s0030, SapurV1A.0204s0170, SapurV1A.0910s0080, SapurV1A.0014s0950, SapurV1A.0502s0090, SapurV1A.0037s0620, SapurV1A.1084s0060, SapurV1A.0090s0530, SapurV1A.0389s0030, SapurV1A.1195s0020, SapurV1A.1297s0010, SapurV1A.0670s0180, SapurV1A.1457s0050,
SapurV1A.0464s0010, SapurV1A.0509s0020, SapurV1A.0001s1180, SapurV1A.0989s0040, SapurV1A.0011s0690, SapurV1A.0330s0060, SapurV1A.0920s0070, SapurV1A.1334s0080, SapurV1A.1811s0020, SapurV1A.0051s0420, SapurV1A.0266s0380, SapurV1A.1729s0080, SapurV1A.2501s0010, SapurV1A.0788s0110, SapurV1A.0517s0150, SapurV1A.0204s0010, SapurV1A.0128s0160, SapurV1A.0049s0090, SapurV1A.0014s0250, SapurV1A.1214s0020, SapurV1A.0716s0040, SapurV1A.0296s0020, SapurV1A.0038s0640, SapurV1A.0751s0120, SapurV1A.0361s0230,
SapurV1A.1475s0020, SapurV1A.0685s0040, SapurV1A.3951s0020, SapurV1A.0901s0080, SapurV1A.0379s0020, SapurV1A.1187s0080, SapurV1A.0928s0050, SapurV1A.0824s0070, SapurV1A.0090s0560, SapurV1A.1044s0210, SapurV1A.0296s0230, SapurV1A.0015s0650, SapurV1A.3956s0010, SapurV1A.1331s0050, SapurV1A.0105s0140, SapurV1A.0055s0250, SapurV1A.0008s0600, SapurV1A.1817s0040, SapurV1A.0241s0130, SapurV1A.5852s0010, SapurV1A.0103s0290, SapurV1A.0074s0300, SapurV1A.0036s0270, SapurV1A.0163s0400, SapurV1A.1917s0020,
SapurV1A.0832s0050, SapurV1A.1708s0010, SapurV1A.0540s0050, SapurV1A.0330s0200, SapurV1A.2879s0020, SapurV1A.1450s0090, SapurV1A.0537s0030, SapurV1A.0005s1150, SapurV1A.0905s0030, SapurV1A.0994s0040, SapurV1A.0957s0100, SapurV1A.0354s0160, SapurV1A.0800s0050, SapurV1A.1280s0010, SapurV1A.0052s0770, SapurV1A.0331s0210, SapurV1A.0111s0040, SapurV1A.1768s0020, SapurV1A.0050s0010, SapurV1A.0871s0110, SapurV1A.0031s0510, SapurV1A.0248s0310, SapurV1A.0023s0680, SapurV1A.0013s1050, SapurV1A.0025s0940,
SapurV1A.0817s0060, SapurV1A.0096s0010, SapurV1A.0852s0090, SapurV1A.0066s0290, SapurV1A.0728s0030, SapurV1A.0755s0090, SapurV1A.0002s0030, SapurV1A.3189s0010, SapurV1A.0022s0640, SapurV1A.0136s0110, SapurV1A.0527s0270, SapurV1A.0006s0760, SapurV1A.0861s0130, SapurV1A.1496s0060, SapurV1A.0219s0390, SapurV1A.0158s0160, SapurV1A.0615s0130, SapurV1A.0661s0050, SapurV1A.0007s0150, SapurV1A.0050s0520, SapurV1A.0413s0010, SapurV1A.0282s0110, SapurV1A.0240s0020, SapurV1A.0085s0280, SapurV1A.0236s0360,
SapurV1A.0176s0330, SapurV1A.1015s0040, SapurV1A.0092s0140, SapurV1A.5364s0010, SapurV1A.0087s0020, SapurV1A.0616s0140, SapurV1A.0221s0050, SapurV1A.1349s0110, SapurV1A.4928s0010, SapurV1A.0021s0430, SapurV1A.0024s0340, SapurV1A.0538s0110, SapurV1A.0024s0720, SapurV1A.2775s0010, SapurV1A.0978s0070, SapurV1A.0091s0380, SapurV1A.0034s0320, SapurV1A.0170s0130, SapurV1A.0014s0940, SapurV1A.0519s0090, SapurV1A.0570s0160, SapurV1A.0090s0190, SapurV1A.0507s0130, SapurV1A.0607s0160, SapurV1A.0985s0010,
SapurV1A.2970s0020, SapurV1A.0480s0210, SapurV1A.0426s0110, SapurV1A.0203s0160, SapurV1A.1732s0040, SapurV1A.0150s0270, SapurV1A.0162s0390, SapurV1A.1549s0040, SapurV1A.0514s0240, SapurV1A.0716s0060, SapurV1A.0226s0130, SapurV1A.1239s0030, SapurV1A.1506s0040, SapurV1A.0359s0140, SapurV1A.0158s0040, SapurV1A.0005s1080, SapurV1A.0382s0090, SapurV1A.0145s0390, SapurV1A.0021s0410, SapurV1A.0100s0110, SapurV1A.1320s0030, SapurV1A.0282s0080, SapurV1A.0768s0130, SapurV1A.1157s0040, SapurV1A.0685s0030,
SapurV1A.1819s0050, SapurV1A.0186s0530, SapurV1A.0289s0170, SapurV1A.0025s0930, SapurV1A.0962s0140, SapurV1A.0005s0950, SapurV1A.1229s0080, SapurV1A.0664s0120, SapurV1A.0245s0070, SapurV1A.0456s0260, SapurV1A.0932s0060, SapurV1A.0399s0110, SapurV1A.0749s0110, SapurV1A.0687s0080, SapurV1A.0836s0110, SapurV1A.2243s0030, SapurV1A.0094s0610, SapurV1A.0446s0250, SapurV1A.0105s0410, SapurV1A.0028s0240, SapurV1A.1378s0010, SapurV1A.0136s0250, SapurV1A.0001s2060, SapurV1A.0289s0340, SapurV1A.0032s0220,
SapurV1A.1164s0090, SapurV1A.0406s0100, SapurV1A.2595s0010, SapurV1A.0456s0160, SapurV1A.0174s0320, SapurV1A.2773s0010, SapurV1A.2062s0060, SapurV1A.0601s0230, SapurV1A.0190s0060, SapurV1A.0277s0220, SapurV1A.0061s0430, SapurV1A.1386s0010, SapurV1A.0113s0460, SapurV1A.0086s0370, SapurV1A.0443s0060, SapurV1A.0977s0050, SapurV1A.0011s0580, SapurV1A.0220s0050, SapurV1A.0607s0150, SapurV1A.3941s0020, SapurV1A.0043s0670, SapurV1A.1466s0070, SapurV1A.0918s0170, SapurV1A.0372s0230, SapurV1A.0011s0520,
SapurV1A.0191s0210, SapurV1A.5364s0020, SapurV1A.0311s0240, SapurV1A.2412s0040, SapurV1A.0493s0190, SapurV1A.1531s0050, SapurV1A.0948s0070, SapurV1A.0294s0360, SapurV1A.0300s0050, SapurV1A.0456s0150, SapurV1A.0266s0480, SapurV1A.0011s0850, SapurV1A.0351s0170, SapurV1A.0721s0090, SapurV1A.0585s0150, SapurV1A.0248s0280, SapurV1A.2848s0020, SapurV1A.0367s0190, SapurV1A.0248s0290, SapurV1A.0153s0250, SapurV1A.2759s0010, SapurV1A.0474s0160, SapurV1A.0191s0100, SapurV1A.0279s0360, SapurV1A.0046s0090,
SapurV1A.2089s0020, SapurV1A.0051s0150, SapurV1A.0266s0140, SapurV1A.1413s0040, SapurV1A.0347s0040, SapurV1A.0050s0060, SapurV1A.1229s0050, SapurV1A.1124s0060, SapurV1A.0266s0130, SapurV1A.0497s0040, SapurV1A.1041s0050, SapurV1A.0094s0080, SapurV1A.0015s0060, SapurV1A.5414s0010, SapurV1A.2301s0020, SapurV1A.0409s0020, SapurV1A.1146s0030, SapurV1A.0293s0060, SapurV1A.0185s0330, SapurV1A.0887s0110, SapurV1A.1290s0030, SapurV1A.0389s0060, SapurV1A.1378s0020, SapurV1A.0231s0290, SapurV1A.0545s0080,
SapurV1A.0070s0120, SapurV1A.0825s0060, SapurV1A.2780s0010, SapurV1A.2218s0020, SapurV1A.0733s0090, SapurV1A.0110s0100, SapurV1A.0192s0220, SapurV1A.1111s0050, SapurV1A.0684s0130, SapurV1A.0123s0090, SapurV1A.1304s0070, SapurV1A.0051s0580, SapurV1A.0035s0850, SapurV1A.0165s0240, SapurV1A.0042s0670, SapurV1A.0180s0230, SapurV1A.0006s1120, SapurV1A.1243s0020, SapurV1A.0084s0610, SapurV1A.0014s0930, SapurV1A.0660s0180, SapurV1A.0016s0730, SapurV1A.1344s0030, SapurV1A.0106s0180, SapurV1A.0101s0260,
SapurV1A.0072s0240, SapurV1A.0064s0210, SapurV1A.1693s0010, SapurV1A.3210s0030, SapurV1A.0970s0060, SapurV1A.0061s0410, SapurV1A.0174s0130, SapurV1A.1636s0020, SapurV1A.0025s0460, SapurV1A.0145s0100, SapurV1A.0017s0450, SapurV1A.0714s0040, SapurV1A.1018s0140, SapurV1A.0248s0330, SapurV1A.1839s0020, SapurV1A.3348s0020, SapurV1A.0642s0050, SapurV1A.0139s0170, SapurV1A.0096s0150, SapurV1A.0100s0350, SapurV1A.0262s0090, SapurV1A.1229s0010, SapurV1A.0032s0020, SapurV1A.0241s0220, SapurV1A.0613s0070,
SapurV1A.0773s0170, SapurV1A.0046s0370, SapurV1A.0299s0130, SapurV1A.1851s0040, SapurV1A.0458s0070, SapurV1A.0054s0420, SapurV1A.0208s0230, SapurV1A.0108s0360, SapurV1A.0854s0100, SapurV1A.0376s0050, SapurV1A.0293s0030, SapurV1A.0450s0220, SapurV1A.0914s0010, SapurV1A.0005s1130, SapurV1A.0089s0090, SapurV1A.0266s0560, SapurV1A.0045s0150, SapurV1A.0385s0020, SapurV1A.0643s0040, SapurV1A.0247s0030, SapurV1A.0166s0120, SapurV1A.0296s0100, SapurV1A.1788s0010, SapurV1A.3192s0020, SapurV1A.0286s0150,
SapurV1A.0021s0060, SapurV1A.0312s0110, SapurV1A.0888s0150, SapurV1A.6502s0010, SapurV1A.3088s0020, SapurV1A.0968s0010, SapurV1A.0900s0040, SapurV1A.2881s0010, SapurV1A.0668s0180, SapurV1A.0049s0150, SapurV1A.2851s0010, SapurV1A.0718s0030, SapurV1A.0016s0110, SapurV1A.1631s0040, SapurV1A.0270s0090, SapurV1A.0016s1300, SapurV1A.0031s0430, SapurV1A.0099s0140, SapurV1A.0150s0230, SapurV1A.0018s0070, SapurV1A.0505s0080, SapurV1A.0089s0300, SapurV1A.1485s0030, SapurV1A.0263s0360, SapurV1A.3111s0010,
SapurV1A.0052s0890, SapurV1A.1130s0090, SapurV1A.0264s0170, SapurV1A.1065s0010, SapurV1A.1510s0030, SapurV1A.0917s0090, SapurV1A.0260s0030, SapurV1A.0008s0770, SapurV1A.0682s0150, SapurV1A.0024s0050, SapurV1A.0045s0560, SapurV1A.2295s0010, SapurV1A.0072s0700, SapurV1A.0226s0310, SapurV1A.0153s0170, SapurV1A.0684s0010, SapurV1A.0007s0350, SapurV1A.0084s0580, SapurV1A.0324s0210, SapurV1A.0285s0190, SapurV1A.6249s0010, SapurV1A.0014s0870, SapurV1A.0524s0010, SapurV1A.3213s0010, SapurV1A.0136s0370,
SapurV1A.0133s0210, SapurV1A.0439s0250, SapurV1A.0869s0030, SapurV1A.0184s0430, SapurV1A.0200s0190, SapurV1A.0002s0720, SapurV1A.0114s0580, SapurV1A.0264s0270, SapurV1A.0021s0070, SapurV1A.0754s0060, SapurV1A.1557s0050, SapurV1A.0079s0570, SapurV1A.0198s0310, SapurV1A.0035s0460, SapurV1A.0062s0100, SapurV1A.0834s0030, SapurV1A.2454s0030, SapurV1A.0013s0250, SapurV1A.0123s0030, SapurV1A.0717s0140, SapurV1A.0001s1150, SapurV1A.2062s0040, SapurV1A.0828s0010, SapurV1A.0023s0820, SapurV1A.0508s0150,
SapurV1A.0159s0030, SapurV1A.0203s0050, SapurV1A.0348s0080, SapurV1A.0092s0560, SapurV1A.0845s0110, SapurV1A.0776s0060, SapurV1A.0352s0060, SapurV1A.2539s0010, SapurV1A.0245s0020, SapurV1A.1349s0090, SapurV1A.0253s0310, SapurV1A.0074s0410, SapurV1A.0213s0240, SapurV1A.0802s0160, SapurV1A.0444s0050, SapurV1A.0544s0120, SapurV1A.7167s0010, SapurV1A.0367s0310, SapurV1A.0219s0440, SapurV1A.0573s0050, SapurV1A.0063s0460, SapurV1A.0043s0210, SapurV1A.0405s0150, SapurV1A.0143s0110, SapurV1A.1533s0110,
SapurV1A.0453s0280, SapurV1A.1588s0020, SapurV1A.0215s0010, SapurV1A.0580s0080, SapurV1A.0069s0150, SapurV1A.0835s0060, SapurV1A.2919s0010, SapurV1A.0701s0010, SapurV1A.0026s0270, SapurV1A.0862s0140, SapurV1A.0492s0080, SapurV1A.0022s0470, SapurV1A.0046s0200, SapurV1A.2128s0010, SapurV1A.0092s0100, SapurV1A.1875s0010, SapurV1A.0184s0330, SapurV1A.0327s0100, SapurV1A.0103s0240, SapurV1A.0415s0020, SapurV1A.0081s0120, SapurV1A.0155s0080, SapurV1A.0894s0180, SapurV1A.0043s0290, SapurV1A.0130s0220,
SapurV1A.3778s0010, SapurV1A.0041s0040, SapurV1A.3015s0030, SapurV1A.0282s0070, SapurV1A.0050s0320, SapurV1A.1210s0040, SapurV1A.0222s0110, SapurV1A.0001s2340, SapurV1A.0342s0070, SapurV1A.0559s0030, SapurV1A.1150s0120, SapurV1A.0862s0150, SapurV1A.0166s0230, SapurV1A.0707s0050, SapurV1A.0317s0330, SapurV1A.0708s0210, SapurV1A.0384s0080, SapurV1A.0342s0140, SapurV1A.0114s0050, SapurV1A.1086s0040, SapurV1A.0188s0380, SapurV1A.0412s0230, SapurV1A.0260s0310, SapurV1A.0183s0320, SapurV1A.0843s0010,
SapurV1A.0006s0750, SapurV1A.0484s0270, SapurV1A.0433s0210, SapurV1A.0098s0030, SapurV1A.0163s0290, SapurV1A.1303s0070, SapurV1A.0796s0030, SapurV1A.0050s0440, SapurV1A.0006s0320, SapurV1A.0452s0080, SapurV1A.0122s0350, SapurV1A.0277s0180, SapurV1A.0203s0170, SapurV1A.0017s0350, SapurV1A.3877s0020, SapurV1A.1038s0110, SapurV1A.0515s0040, SapurV1A.0490s0070, SapurV1A.0034s0700, SapurV1A.0048s0450, SapurV1A.0636s0110, SapurV1A.0076s0050, SapurV1A.0069s0270, SapurV1A.0130s0040, SapurV1A.1862s0040,
SapurV1A.0053s0300, SapurV1A.0012s0920, SapurV1A.0076s0040, SapurV1A.0220s0040, SapurV1A.0022s0270, SapurV1A.4115s0020, SapurV1A.0356s0150, SapurV1A.1862s0030, SapurV1A.0705s0120, SapurV1A.0017s0850, SapurV1A.0769s0020, SapurV1A.2711s0010, SapurV1A.1469s0040, SapurV1A.0359s0100, SapurV1A.0053s0080, SapurV1A.4372s0010, SapurV1A.0181s0110, SapurV1A.0076s0170, SapurV1A.2128s0030, SapurV1A.0023s0090, SapurV1A.0677s0060, SapurV1A.0014s0710, SapurV1A.1410s0010, SapurV1A.0008s1040, SapurV1A.0054s0190,
SapurV1A.0756s0050, SapurV1A.3851s0010, SapurV1A.1394s0040, SapurV1A.0306s0040, SapurV1A.0424s0250, SapurV1A.0164s0220, SapurV1A.0481s0120, SapurV1A.1756s0040, SapurV1A.2846s0010, SapurV1A.0685s0070, SapurV1A.0291s0200, SapurV1A.0279s0350, SapurV1A.0359s0090, SapurV1A.0167s0300, SapurV1A.0673s0160, SapurV1A.0095s0200, SapurV1A.0071s0350, SapurV1A.0685s0110, SapurV1A.0089s0430, SapurV1A.0930s0110, SapurV1A.0347s0250, SapurV1A.4006s0010, SapurV1A.1150s0090, SapurV1A.0046s0440, SapurV1A.0693s0180,
SapurV1A.0415s0030, SapurV1A.1249s0060, SapurV1A.0710s0060, SapurV1A.0090s0280, SapurV1A.0117s0140, SapurV1A.0544s0020, SapurV1A.0869s0090, SapurV1A.0407s0230, SapurV1A.0314s0320, SapurV1A.0822s0070, SapurV1A.0956s0010, SapurV1A.0295s0210, SapurV1A.0086s0270, SapurV1A.0382s0240, SapurV1A.0633s0160, SapurV1A.0074s0320, SapurV1A.0587s0140, SapurV1A.0235s0290, SapurV1A.0534s0230, SapurV1A.0829s0170, SapurV1A.0704s0030, SapurV1A.0335s0080, SapurV1A.1349s0040, SapurV1A.3078s0030, SapurV1A.0752s0110,
SapurV1A.0169s0120, SapurV1A.1015s0020

Regulon: SapurV1A.0169s0020 targets
